# Dioxin degradation - Pseudomonas lundensis
KEGG pathway plq00621
Organism: Pseudomonas lundensis (Prokaryotes > Bacteria > other Gammaproteobacteria > Pseudomonas)
Genes are placed on KEGG's reference pathway by orthology. The organism may not use every step.
Class: Metabolism > Xenobiotics biodegradation and metabolism

Dioxins and dioxin-like compounds, including PCDDs, PCDFs and PCBs, are persistent organic pollutants (POPs) that are resistant to environmental degradation. However, POPs can be degraded by certain microorganisms with acquisition of a novel set of enzymes, such as biphenyl degradation by Paraburkholderia xenovorans LB400 involving four novel enzymes encoded in operon-like structures. DDT, another POP, and carbazol are also known to be degraded in similar pathways.

Reactions
  2-Hydroxy-2,4-pentadienoate => 4-Hydroxy-2-oxopentanoate. 2-Hydroxy-2,4-pentadienoate + H2O <=> 4-Hydroxy-2-oxopentanoate (R02601, EC 4.2.1.80). Catalysed by 2-oxopent-4-enoate/cis-2-oxohex-4-enoate hydratase: AA042_19765.
  Acetaldehyde => Acetyl-CoA. Acetaldehyde + CoA + NAD+ <=> Acetyl-CoA + NADH + H+ (R00228, EC 1.2.1.10). Catalysed by acetaldehyde/propanal dehydrogenase: AA042_19760.
